Proline biosynthesis in Phytohabitans flavus NBRC 107702

Genome GCF_011764545.1 (Actinomycetota); 4 of 4 orthologous groups present.

- ProB, Glutamate 5-kinase (COG0263; EC 2.7.2.11): Pflav_RS36370 (WP_173041195.1, 369 aa)
  L-glutamate + ATP = L-glutamyl 5-phosphate + ADP
- ProA, Gamma-glutamyl phosphate reductase (COG0014; EC 1.2.1.41): Pflav_RS36375 (WP_173041196.1, 414 aa)
  L-glutamate 5-semialdehyde + phosphate + NADP(+) = L-glutamyl 5-phosphate + NADPH + H(+)
- ProC, Pyrroline-5-carboxylate reductase (COG0345; EC 1.5.1.2): Pflav_RS24900 (WP_173038649.1, 272 aa)
  (1) L-proline + NAD(+) = (S)-1-pyrroline-5-carboxylate + NADH + 2 H(+). (2) L-proline + NADP(+) = (S)-1-pyrroline-5-carboxylate + NADPH + 2 H(+)
- OCDMu, Ornithine cyclodeaminase (COG2423; EC 4.3.1.12): Pflav_RS15620 (WP_173036819.1, 342 aa), Pflav_RS27550 (WP_173039375.1, 92 aa)
  L-ornithine = L-proline + NH4(+)
